Starch and sucrose metabolism - Primulina huaijiensis
KEGG pathway phua00500
Organism: Primulina huaijiensis (Eukaryotes > Plants > Eudicots > African violet family)
Genes are placed on KEGG's reference pathway by orthology. The organism may not use every step.
Only part of this genome's gene assignments is listed here.
Class: Metabolism > Carbohydrate metabolism

## Glycogen biosynthesis, glucose-1P => glycogen/starch (module M00854, complete in this genome)
1) D-Glucose 1-phosphate => UDP-glucose. UTP + D-Glucose 1-phosphate <=> Diphosphate + UDP-glucose (R00289, EC 2.7.7.9). Catalysed by UTP--glucose-1-phosphate uridylyltransferase: 140963895, 140975797.
2) UDP-glucose => Amylose. UDP-glucose + Amylose <=> UDP + Amylose (R00292, EC 2.4.1.242). Catalysed by granule-bound starch synthase: 140968485.
3) From the substrate of step 1: D-Glucose 1-phosphate => ADP-glucose. ATP + D-Glucose 1-phosphate <=> Diphosphate + ADP-glucose (R00948, EC 2.7.7.27). Catalysed by glucose-1-phosphate adenylyltransferase: 140969527, 140975903, 140978119, 140980528, 140980963, 140983441, 140987002, 140988927, 140990534.
4) ADP-glucose => Amylose. ADP-glucose + Amylose <=> ADP + Amylose (R02421, EC 2.4.1.21, 2.4.1.242). Catalysed by starch synthase: 140971829, 140990083; granule-bound starch synthase: 140968485.
5) Amylose <=> Starch (R02110, EC 2.4.1.18). Catalysed by 1,4-alpha-glucan branching enzyme: 140959193, 140960754, 140964337, 140971224.

## Glycogen degradation, glycogen => glucose-6P (module M00855, partly present)
1) Starch => D-Glucose 1-phosphate. Starch + Orthophosphate <=> Amylose + D-Glucose 1-phosphate (R02111, EC 2.4.1.1). Catalysed by glycogen phosphorylase: 140963901, 140975337, 140979437; 4-alpha-glucanotransferase: 140964765, 140982772.
2) D-Glucose 1-phosphate <=> D-Glucose 6-phosphate (R08639, EC 5.4.2.2). Catalysed by phosphoglucomutase: 140964425, 140964426, 140982499.

## Further reactions
Starch => Maltodextrin. Starch + n H2O <=> (n+1) Maltodextrin (R11261, EC 3.2.1.68). Catalysed by isoamylase: 140962961, 140971504, 140973599.
D-Glucose => D-Glucose 6-phosphate. ATP + D-Glucose <=> ADP + D-Glucose 6-phosphate (R00299, EC 2.7.1.1). Catalysed by hexokinase: 140978287, 140980552, 140983226, 140986272.
alpha,alpha-Trehalose => D-Glucose. alpha,alpha-Trehalose + H2O <=> 2 D-Glucose (R00010, EC 3.2.1.28). Catalysed by alpha,alpha-trehalase: 140968482, 140981339.
D-Glucose 6-phosphate <=> D-Fructose 6-phosphate (R00771, EC 5.3.1.9). Catalysed by glucose-6-phosphate isomerase: 140961367, 140965655, 140982537.
UDP-glucose + D-Glucose 6-phosphate => alpha,alpha'-Trehalose 6-phosphate. UDP-glucose + alpha-D-Glucose 6-phosphate <=> UDP + alpha,alpha'-Trehalose 6-phosphate (R02737, EC 2.4.1.15). Catalysed by trehalose 6-phosphate synthase/phosphatase: 140958401, 140959655, 140964345, 140976365, 140976772, 140979242, 140979369, 140982257, 140983061, 140987532, 140989320, 140989793, 140991508.
alpha,alpha'-Trehalose 6-phosphate => alpha,alpha-Trehalose. alpha,alpha'-Trehalose 6-phosphate + H2O <=> alpha,alpha-Trehalose + Orthophosphate (R02778, EC 3.1.3.12). Catalysed by trehalose 6-phosphate phosphatase: 140973830, 140982845, 140985802, 140989540; trehalose 6-phosphate synthase/phosphatase: 140958401, 140959655, 140964345, 140976365, 140976772, 140979242, 140979369, 140982257, 140983061, 140987532, 140989320, 140989793, 140991508.
Cellobiose => D-Glucose. Cellobiose + H2O <=> 2 D-Glucose (R00306, EC 3.2.1.21). Catalysed by beta-glucosidase: 140974554, 140989308, 140991487; beta-glucosidase: 140956965, 140956997, 140957371, 140960194, 140961506, 140963108, 140969291, 140971802, 140973198, 140979305, 140981784; beta-glucosidase: 140956363.
Cellulose => Cellodextrin. Cellulose + H2O <=> Cellulose + Cellodextrin (R11307, EC 3.2.1.4). Catalysed by endoglucanase: 140959602, 140967242, 140968041, 140972618, 140973613, 140979994, 140980927, 140986146, 140989247, 140989772.
Cellodextrin => Cellobiose + D-Glucose. Cellodextrin + (n-2) H2O <=> (n-2) D-Glucose + Cellobiose (R02887, EC 3.2.1.21). Catalysed by beta-glucosidase: 140974554, 140989308, 140991487; beta-glucosidase: 140956965, 140956997, 140957371, 140960194, 140961506, 140963108, 140969291, 140971802, 140973198, 140979305, 140981784; beta-glucosidase: 140956363.
Cellodextrin <=> Cellobiose (R11308, EC 3.2.1.4). Catalysed by endoglucanase: 140959602, 140967242, 140968041, 140972618, 140973613, 140979994, 140980927, 140986146, 140989247, 140989772.
Starch <=> Dextrin + Maltose (R02112, EC 3.2.1.1, 3.2.1.2). Catalysed by alpha-amylase: 140968719, 140969490; beta-amylase: 140963600, 140970714, 140987428.
Maltose => D-Glucose + Amylose. Amylose + n D-Glucose <=> n Maltose (R05196, EC 2.4.1.25). Catalysed by 4-alpha-glucanotransferase: 140964765, 140982772.
Maltodextrin => Maltose. Maltodextrin + H2O <=> Maltose (R11262, EC 3.2.1.1, 3.2.1.2). Catalysed by alpha-amylase: 140968719, 140969490; beta-amylase: 140963600, 140970714, 140987428.
UDP-glucose => D-Glucose 1-phosphate. UDP-glucose + H2O <=> UMP + D-Glucose 1-phosphate (R00287, EC 3.6.1.9). Catalysed by ectonucleotide pyrophosphatase/phosphodiesterase family member 1/3: 140971435.
UDP-glucose => Sucrose 6'-phosphate. UDP-glucose + D-Fructose 6-phosphate <=> UDP + Sucrose 6'-phosphate (R00766, EC 2.4.1.14). Catalysed by sucrose-phosphate synthase: 140961195, 140961428, 140984042, 140991410.
Sucrose 6'-phosphate => Sucrose. Sucrose 6'-phosphate + H2O <=> Sucrose + Orthophosphate (R00805, EC 3.1.3.24). Catalysed by sucrose-6-phosphatase: 140960451, 140977298.
Sucrose => D-Glucose + D-Fructose. Sucrose + H2O <=> D-Fructose + D-Glucose (R00801, EC 3.2.1.26). Catalysed by beta-fructofuranosidase: 140985698; beta-fructofuranosidase: 140956599, 140960835, 140962874, 140963678, 140969111, 140970217, 140970754, 140971664, 140973158, 140982859, 140982871, 140989863, 140989972.
D-Fructose => D-Fructose 6-phosphate. ATP + D-Fructose <=> ADP + D-Fructose 6-phosphate (R00760, EC 2.7.1.1, 2.7.1.4). Catalysed by hexokinase: 140978287, 140980552, 140983226, 140986272; fructokinase: 140967511, 140974513, 140978471, 140983625.
D-Fructose + UDP-glucose => Sucrose. UDP-glucose + D-Fructose <=> UDP + Sucrose (R00806, EC 2.4.1.13). Catalysed by sucrose synthase: 140960226, 140963667, 140973329, 140977331, 140989235.
Sucrose 6-phosphate => D-Fructose + D-Glucose 6-phosphate. Sucrose 6-phosphate + H2O <=> D-Fructose + D-Glucose 6-phosphate (R03921, EC 3.2.1.26). Catalysed by beta-fructofuranosidase: 140985698; beta-fructofuranosidase: 140956599, 140960835, 140962874, 140963678, 140969111, 140970217, 140970754, 140971664, 140973158, 140982859, 140982871, 140989863, 140989972.
1,3-beta-D-Glucan => D-Glucose. 1,3-beta-D-Glucan + H2O <=> D-Glucose + 1,3-beta-D-Glucan (R00308, EC 3.2.1.39). Catalysed by glucan endo-1,3-beta-glucosidase 1/2/3: 140966050, 140970045, 140970970, 140984330, 140988904.
beta-D-Glucoside => D-Glucose. beta-D-Glucoside + H2O <=> D-Glucose + ROH (R03527, EC 3.2.1.21). Catalysed by beta-glucosidase: 140974554, 140989308, 140991487; beta-glucosidase: 140956965, 140956997, 140957371, 140960194, 140961506, 140963108, 140969291, 140971802, 140973198, 140979305, 140981784; beta-glucosidase: 140956363.

## Modules complete in this genome
Glycogen biosynthesis, glucose-1P => glycogen/starch (M00854)
